Organism: Mikania micrantha. Proteins placed by automatic annotation (unreviewed entries).

Sub-pathway: L-methionine from S-methyl-5-thio-alpha-D-ribose 1-phosphate
Step 1 of 6: S-methyl-5-thioribose-1-phosphate isomerase (EC 5.3.1.23). Genes: E3N88_42012 (A0A5N6LJU0), E3N88_06131 (A0A5N6PPU8)
  5-(methylsulfanyl)-alpha-D-ribose 1-phosphate = 5-(methylsulfanyl)-D-ribulose 1-phosphate [RHEA:19989]
Step 3 of 6: acireductone synthase (EC 3.1.3.77); methylthioribulose 1-phosphate dehydratase (EC 4.2.1.109). Genes: E3N88_34708 (A0A5N6LZ17)
  5-methylsulfanyl-2,3-dioxopentyl phosphate + H2O = 1,2-dihydroxy-5-(methylsulfanyl)pent-1-en-3-one + phosphate [RHEA:21700]
  5-(methylsulfanyl)-D-ribulose 1-phosphate = 5-methylsulfanyl-2,3-dioxopentyl phosphate + H2O [RHEA:15549]
Step 5 of 6: acireductone dioxygenase (Ni(2+)-requiring) (EC 1.13.11.53); acireductone dioxygenase (Fe(2+)-requiring) (EC 1.13.11.54). Genes: E3N88_39987 (A0A5N6LLC3), E3N88_33360 (A0A5N6MB29)
  1,2-dihydroxy-5-(methylsulfanyl)pent-1-en-3-one + O2 = 3-(methylsulfanyl)propanoate + CO + formate + 2 H(+) [RHEA:14161]
  1,2-dihydroxy-5-(methylsulfanyl)pent-1-en-3-one + O2 = 4-methylsulfanyl-2-oxobutanoate + formate + 2 H(+) [RHEA:24504]
Step 5 of 6: acireductone dioxygenase (Fe(2+)-requiring) (EC 1.13.11.54); acireductone dioxygenase (Ni(2+)-requiring) (EC 1.13.11.53). Genes: E3N88_33293 (A0A5N6MBK6)
  1,2-dihydroxy-5-(methylsulfanyl)pent-1-en-3-one + O2 = 4-methylsulfanyl-2-oxobutanoate + formate + 2 H(+) [RHEA:24504]
  1,2-dihydroxy-5-(methylsulfanyl)pent-1-en-3-one + O2 = 3-(methylsulfanyl)propanoate + CO + formate + 2 H(+) [RHEA:14161]

Pathway: L-methionine biosynthesis via salvage pathway (amino-acid biosynthesis) in Mikania micrantha.
